L-arginine biosynthesis in Adlercreutzia mucosicola

Class: Amino-acid biosynthesis. Proteins placed by automatic annotation (unreviewed entries).

Sub-pathway: L-arginine from L-ornithine and carbamoyl phosphate
Step 2 of 3: argininosuccinate synthase (EC 6.3.4.5). Genes: argG (GKZ27_04375, A0A6N8JPJ9)
  L-citrulline + L-aspartate + ATP = 2-(N(omega)-L-arginino)succinate + AMP + diphosphate + H(+) [RHEA:10932]
Step 3 of 3: argininosuccinate lyase (EC 4.3.2.1). Genes: argH (GKZ27_04380, A0A6N8JNL9)
  2-(N(omega)-L-arginino)succinate = fumarate + L-arginine [RHEA:24020]

Sub-pathway: N(2)-acetyl-L-ornithine from L-glutamate
Step 1 of 4: amino-acid N-acetyltransferase (EC 2.3.1.1); glutamate N-acetyltransferase (EC 2.3.1.35). Genes: argJ (GKZ27_04360, A0A6N8JLD1)
  L-glutamate + acetyl-CoA = N-acetyl-L-glutamate + CoA + H(+) [RHEA:24292]
  N(2)-acetyl-L-ornithine + L-glutamate = N-acetyl-L-glutamate + L-ornithine [RHEA:15349]
Step 2 of 4: acetylglutamate kinase (EC 2.7.2.8). Genes: argB (GKZ27_04365, A0A6N8JNR4)
  N-acetyl-L-glutamate + ATP = N-acetyl-L-glutamyl 5-phosphate + ADP [RHEA:14629]
Step 3 of 4: N-acetyl-gamma-glutamyl-phosphate reductase (EC 1.2.1.38). Genes: argC (GKZ27_04355, A0A6N8JMB4)
  N-acetyl-L-glutamate 5-semialdehyde + phosphate + NADP(+) = N-acetyl-L-glutamyl 5-phosphate + NADPH + H(+) [RHEA:21588]
